Pentose phosphate pathway in Mycolicibacterium psychrotolerans

Class: Carbohydrate degradation. Proteins placed by automatic annotation (unreviewed entries).

Sub-pathway: D-glyceraldehyde 3-phosphate and beta-D-fructose 6-phosphate from D-ribose 5-phosphate and D-xylulose 5-phosphate (non-oxidative stage)
Step 2 of 3: transaldolase (EC 2.2.1.2). Genes: tal (MPSYJ_39680, A0A7I7MFE9)
  D-sedoheptulose 7-phosphate + D-glyceraldehyde 3-phosphate = D-erythrose 4-phosphate + beta-D-fructose 6-phosphate [RHEA:17053]

Sub-pathway: D-ribulose 5-phosphate from D-glucose 6-phosphate (oxidative stage)
Step 1 of 3: glucose-6-phosphate dehydrogenase (NADP(+)) (EC 1.1.1.49); glucose-6-phosphate dehydrogenase [NAD(P)(+)] (EC 1.1.1.363). Genes: zwf_1 (MPSYJ_04610, A0A7I7M4T0), zwf_2 (MPSYJ_39690, A0A7I7ME18)
  D-glucose 6-phosphate + NADP(+) = 6-phospho-D-glucono-1,5-lactone + NADPH + H(+) [RHEA:15841]
Step 2 of 3: 6-phosphogluconolactonase (EC 3.1.1.31). Genes: pgl (MPSYJ_39710, A0A7I7MFE4)
  6-phospho-D-glucono-1,5-lactone + H2O = 6-phospho-D-gluconate + H(+) [RHEA:12556]
Step 3 of 3: phosphogluconate dehydrogenase (NADP(+)-dependent, decarboxylating) (EC 1.1.1.44). Genes: gnd (MPSYJ_36170, A0A7I7MDP9)
  6-phospho-D-gluconate + NADP(+) = D-ribulose 5-phosphate + CO2 + NADPH [RHEA:10116]
